A KEGG organism pathway
Organism: Actinomadura welshii (Prokaryotes > Bacteria > Actinomycetota > Actinomadura)
Genes are placed on KEGG's reference pathway by orthology. The organism may not use every step.

Reaction sequence 1 (genes listed for only part of it)
(1) Acetyl-CoA <=> Malonyl-CoA. ATP + Acetyl-CoA + HCO3- <=> ADP + Orthophosphate + Malonyl-CoA (R00742, EC 6.4.1.2). Catalysed by acetyl-CoA carboxylase, biotin carboxylase subunit: ACN3XK_46965, ACN3XK_47720, ACN3XK_69440; acetyl-CoA/propionyl-CoA/long-chain acyl-CoA carboxylase, biotin carboxylase, biotin carboxyl carrier protein: ACN3XK_54495, ACN3XK_55905.
(2) Malonyl-CoA => Malonyl-[acyl-carrier protein]. Malonyl-CoA + Acyl-carrier protein <=> CoA + Malonyl-[acyl-carrier protein] (R01626, EC 2.3.1.39). Catalysed by [acyl-carrier-protein] S-malonyltransferase: ACN3XK_03075, ACN3XK_18970, ACN3XK_21350, ACN3XK_30920, ACN3XK_31270.
(3) From the substrate of step 1: Acetyl-CoA => Acetyl-[acyl-carrier protein]. Reaction R01624. No gene is listed for this step.
(4) Acetyl-[acyl-carrier protein] + Malonyl-[acyl-carrier protein] => Acetoacetyl-[acp]. Acetyl-[acyl-carrier protein] + Malonyl-[acyl-carrier protein] <=> Acetoacetyl-[acp] + CO2 + Acyl-carrier protein (R04355, EC 2.3.1.179, 2.3.1.41). Catalysed by 3-oxoacyl-[acyl-carrier-protein] synthase I: ACN3XK_03080; 3-oxoacyl-[acyl-carrier-protein] synthase II: ACN3XK_18955, ACN3XK_21335, ACN3XK_67635, ACN3XK_67640.
Alternative to steps 3-4: Acetyl-CoA + Malonyl-[acyl-carrier protein] => Acetoacetyl-[acp]. Acetyl-CoA + Malonyl-[acyl-carrier protein] <=> Acetoacetyl-[acp] + CoA + CO2 (R10707, EC 2.3.1.180). Catalysed by 3-oxoacyl-[acyl-carrier-protein] synthase III: ACN3XK_03105, ACN3XK_18965, ACN3XK_21345, ACN3XK_65470, ACN3XK_68720.

Further reactions
Acetoacetyl-[acp] <=> (3R)-3-Hydroxybutanoyl-[acyl-carrier protein]. (3R)-3-Hydroxybutanoyl-[acyl-carrier protein] + NADP+ <=> Acetoacetyl-[acp] + NADPH + H+ (R04533, EC 1.1.1.100). Catalysed by 3-oxoacyl-[acyl-carrier protein] reductase: ACN3XK_03060, ACN3XK_03070, ACN3XK_25580, ACN3XK_26020, ACN3XK_32100, fabG (ACN3XK_32135), ACN3XK_33245, fabG (ACN3XK_33280), ACN3XK_36105, fabG (ACN3XK_67615), ACN3XK_67905, ACN3XK_68885, ACN3XK_69150, ACN3XK_71200, ACN3XK_72465, ACN3XK_73345.
But-2-enoyl-[acyl-carrier protein] <=> Butyryl-[acp]. Butyryl-[acp] + NADP+ <=> But-2-enoyl-[acyl-carrier protein] + NADPH + H+ (R04430, EC 1.3.1.104). Catalysed by enoyl-[acyl-carrier protein] reductase III: ACN3XK_67625, ACN3XK_73635.
Butyryl-[acp] + Malonyl-[acyl-carrier protein] => 3-Oxohexanoyl-[acp]. Butyryl-[acp] + Malonyl-[acyl-carrier protein] <=> 3-Oxohexanoyl-[acp] + CO2 + Acyl-carrier protein (R04952, EC 2.3.1.179, 2.3.1.41). Catalysed by 3-oxoacyl-[acyl-carrier-protein] synthase I: ACN3XK_03080; 3-oxoacyl-[acyl-carrier-protein] synthase II: ACN3XK_18955, ACN3XK_21335, ACN3XK_67635, ACN3XK_67640.
3-Oxohexanoyl-[acp] <=> (3R)-3-Hydroxyhexanoyl-[acyl-carrier protein]. (3R)-3-Hydroxyhexanoyl-[acyl-carrier protein] + NADP+ <=> 3-Oxohexanoyl-[acp] + NADPH + H+ (R04953, EC 1.1.1.100). Catalysed by 3-oxoacyl-[acyl-carrier protein] reductase: ACN3XK_03060, ACN3XK_03070, ACN3XK_25580, ACN3XK_26020, ACN3XK_32100, fabG, ACN3XK_33245, ACN3XK_36105, ACN3XK_67905, ACN3XK_68885, ACN3XK_69150, ACN3XK_71200, ACN3XK_72465, ACN3XK_73345.
trans-Hex-2-enoyl-[acp] <=> Hexanoyl-[acp]. Hexanoyl-[acp] + NADP+ <=> trans-Hex-2-enoyl-[acp] + NADPH + H+ (R04956, EC 1.3.1.104). Catalysed by enoyl-[acyl-carrier protein] reductase III: ACN3XK_67625, ACN3XK_73635.
Hexanoyl-[acp] + Malonyl-[acyl-carrier protein] => 3-Oxooctanoyl-[acp]. Hexanoyl-[acp] + Malonyl-[acyl-carrier protein] <=> 3-Oxooctanoyl-[acp] + CO2 + Acyl-carrier protein (R04957, EC 2.3.1.179, 2.3.1.41). Catalysed by 3-oxoacyl-[acyl-carrier-protein] synthase I: ACN3XK_03080; 3-oxoacyl-[acyl-carrier-protein] synthase II: ACN3XK_18955, ACN3XK_21335, ACN3XK_67635, ACN3XK_67640.
3-Oxooctanoyl-[acp] <=> (3R)-3-Hydroxyoctanoyl-[acyl-carrier protein]. (3R)-3-Hydroxyoctanoyl-[acyl-carrier protein] + NADP+ <=> 3-Oxooctanoyl-[acp] + NADPH + H+ (R04536, EC 1.1.1.100). Catalysed by 3-oxoacyl-[acyl-carrier protein] reductase: ACN3XK_03060, ACN3XK_03070, ACN3XK_25580, ACN3XK_26020, ACN3XK_32100, fabG, ACN3XK_33245, ACN3XK_36105, ACN3XK_67905, ACN3XK_68885, ACN3XK_69150, ACN3XK_71200, ACN3XK_72465, ACN3XK_73345.
trans-Oct-2-enoyl-[acp] <=> Octanoyl-[acp]. Octanoyl-[acp] + NADP+ <=> trans-Oct-2-enoyl-[acp] + NADPH + H+ (R04959, EC 1.3.1.104). Catalysed by enoyl-[acyl-carrier protein] reductase III: ACN3XK_67625, ACN3XK_73635.
Octanoyl-[acp] + Malonyl-[acyl-carrier protein] => 3-Oxodecanoyl-[acp]. Octanoyl-[acp] + Malonyl-[acyl-carrier protein] <=> 3-Oxodecanoyl-[acp] + CO2 + Acyl-carrier protein (R04960, EC 2.3.1.179, 2.3.1.41). Catalysed by 3-oxoacyl-[acyl-carrier-protein] synthase I: ACN3XK_03080; 3-oxoacyl-[acyl-carrier-protein] synthase II: ACN3XK_18955, ACN3XK_21335, ACN3XK_67635, ACN3XK_67640.
3-Oxodecanoyl-[acp] <=> (3R)-3-Hydroxydecanoyl-[acyl-carrier protein]. (3R)-3-Hydroxydecanoyl-[acyl-carrier protein] + NADP+ <=> 3-Oxodecanoyl-[acp] + NADPH (R04534, EC 1.1.1.100). Catalysed by 3-oxoacyl-[acyl-carrier protein] reductase: ACN3XK_03060, ACN3XK_03070, ACN3XK_25580, ACN3XK_26020, ACN3XK_32100, fabG, ACN3XK_33245, ACN3XK_36105, ACN3XK_67905, ACN3XK_68885, ACN3XK_69150, ACN3XK_71200, ACN3XK_72465, ACN3XK_73345.
trans-Dec-2-enoyl-[acp] <=> Decanoyl-[acp]. Decanoyl-[acp] + NADP+ <=> trans-Dec-2-enoyl-[acp] + NADPH + H+ (R04962, EC 1.3.1.104). Catalysed by enoyl-[acyl-carrier protein] reductase III: ACN3XK_67625, ACN3XK_73635.
Decanoyl-[acp] + Malonyl-[acyl-carrier protein] => 3-Oxododecanoyl-[acp]. Decanoyl-[acp] + Malonyl-[acyl-carrier protein] <=> 3-Oxododecanoyl-[acp] + CO2 + Acyl-carrier protein (R04963, EC 2.3.1.179, 2.3.1.41). Catalysed by 3-oxoacyl-[acyl-carrier-protein] synthase I: ACN3XK_03080; 3-oxoacyl-[acyl-carrier-protein] synthase II: ACN3XK_18955, ACN3XK_21335, ACN3XK_67635, ACN3XK_67640.
3-Oxododecanoyl-[acp] <=> (3R)-3-Hydroxydodecanoyl-[acyl-carrier protein]. (3R)-3-Hydroxydodecanoyl-[acyl-carrier protein] + NADP+ <=> 3-Oxododecanoyl-[acp] + NADPH + H+ (R04964, EC 1.1.1.100). Catalysed by 3-oxoacyl-[acyl-carrier protein] reductase: ACN3XK_03060, ACN3XK_03070, ACN3XK_25580, ACN3XK_26020, ACN3XK_32100, fabG, ACN3XK_33245, ACN3XK_36105, ACN3XK_67905, ACN3XK_68885, ACN3XK_69150, ACN3XK_71200, ACN3XK_72465, ACN3XK_73345.
trans-Dodec-2-enoyl-[acp] <=> Dodecanoyl-[acyl-carrier protein]. Dodecanoyl-[acyl-carrier protein] + NADP+ <=> trans-Dodec-2-enoyl-[acp] + NADPH + H+ (R04725, EC 1.3.1.104). Catalysed by enoyl-[acyl-carrier protein] reductase III: ACN3XK_67625, ACN3XK_73635.
Dodecanoyl-[acyl-carrier protein] + Malonyl-[acyl-carrier protein] => 3-Oxotetradecanoyl-[acp]. Dodecanoyl-[acyl-carrier protein] + Malonyl-[acyl-carrier protein] <=> 3-Oxotetradecanoyl-[acp] + CO2 + Acyl-carrier protein (R04726, EC 2.3.1.179, 2.3.1.41). Catalysed by 3-oxoacyl-[acyl-carrier-protein] synthase I: ACN3XK_03080; 3-oxoacyl-[acyl-carrier-protein] synthase II: ACN3XK_18955, ACN3XK_21335, ACN3XK_67635, ACN3XK_67640.
3-Oxotetradecanoyl-[acp] <=> (3R)-3-Hydroxytetradecanoyl-[acyl-carrier protein]. (3R)-3-Hydroxytetradecanoyl-[acyl-carrier protein] + NADP+ <=> 3-Oxotetradecanoyl-[acp] + NADPH + H+ (R04566, EC 1.1.1.100). Catalysed by 3-oxoacyl-[acyl-carrier protein] reductase: ACN3XK_03060, ACN3XK_03070, ACN3XK_25580, ACN3XK_26020, ACN3XK_32100, fabG, ACN3XK_33245, ACN3XK_36105, ACN3XK_67905, ACN3XK_68885, ACN3XK_69150, ACN3XK_71200, ACN3XK_72465, ACN3XK_73345.
trans-Tetradec-2-enoyl-[acp] <=> Tetradecanoyl-[acp]. Tetradecanoyl-[acp] + NADP+ <=> trans-Tetradec-2-enoyl-[acp] + NADPH + H+ (R04967, EC 1.3.1.104). Catalysed by enoyl-[acyl-carrier protein] reductase III: ACN3XK_67625, ACN3XK_73635.
Tetradecanoyl-[acp] + Malonyl-[acyl-carrier protein] => 3-Oxohexadecanoyl-[acp]. Tetradecanoyl-[acp] + Malonyl-[acyl-carrier protein] <=> 3-Oxohexadecanoyl-[acp] + CO2 + Acyl-carrier protein (R04968, EC 2.3.1.179, 2.3.1.41). Catalysed by 3-oxoacyl-[acyl-carrier-protein] synthase I: ACN3XK_03080; 3-oxoacyl-[acyl-carrier-protein] synthase II: ACN3XK_18955, ACN3XK_21335, ACN3XK_67635, ACN3XK_67640.
3-Oxohexadecanoyl-[acp] <=> (3R)-3-Hydroxypalmitoyl-[acyl-carrier protein]. (3R)-3-Hydroxypalmitoyl-[acyl-carrier protein] + NADP+ <=> 3-Oxohexadecanoyl-[acp] + NADPH + H+ (R04543, EC 1.1.1.100). Catalysed by 3-oxoacyl-[acyl-carrier protein] reductase: ACN3XK_03060, ACN3XK_03070, ACN3XK_25580, ACN3XK_26020, ACN3XK_32100, fabG, ACN3XK_33245, ACN3XK_36105, ACN3XK_67905, ACN3XK_68885, ACN3XK_69150, ACN3XK_71200, ACN3XK_72465, ACN3XK_73345.
trans-Hexadec-2-enoyl-[acp] <=> Hexadecanoyl-[acp]. Hexadecanoyl-[acp] + NADP+ <=> trans-Hexadec-2-enoyl-[acp] + NADPH + H+ (R04970, EC 1.3.1.104). Catalysed by enoyl-[acyl-carrier protein] reductase III: ACN3XK_67625, ACN3XK_73635.
Hexadecanoic acid => Palmitoyl-CoA. ATP + Hexadecanoic acid + CoA <=> AMP + Palmitoyl-CoA + Diphosphate (R01280, EC 6.2.1.3). Catalysed by long-chain-fatty-acid---CoA ligase: ACN3XK_05590, ACN3XK_05840, ACN3XK_10775, ACN3XK_11160, ACN3XK_17920, ACN3XK_18550, ACN3XK_19660, ACN3XK_21930, ACN3XK_27405, ACN3XK_36970, ACN3XK_37180, ACN3XK_39260, ACN3XK_41020, ACN3XK_58140, ACN3XK_60525, ACN3XK_60605, ACN3XK_67860, ACN3XK_69490, ACN3XK_71110.
Acyl-[acyl-carrier protein] + Malonyl-[acyl-carrier protein] => 3-Oxoacyl-[acyl-carrier protein]. Acyl-[acyl-carrier protein] + Malonyl-[acyl-carrier protein] <=> 3-Oxoacyl-[acyl-carrier protein] + CO2 + Acyl-carrier protein (R02768, EC 2.3.1.179, 2.3.1.41). Catalysed by 3-oxoacyl-[acyl-carrier-protein] synthase I: ACN3XK_03080; 3-oxoacyl-[acyl-carrier-protein] synthase II: ACN3XK_18955, ACN3XK_21335, ACN3XK_67635, ACN3XK_67640.
3-Oxoacyl-[acyl-carrier protein] <=> (3R)-3-Hydroxyacyl-[acyl-carrier protein]. (3R)-3-Hydroxyacyl-[acyl-carrier protein] + NADP+ <=> 3-Oxoacyl-[acyl-carrier protein] + NADPH + H+ (R02767, EC 1.1.1.100). Catalysed by 3-oxoacyl-[acyl-carrier protein] reductase: ACN3XK_03060, ACN3XK_03070, ACN3XK_25580, ACN3XK_26020, ACN3XK_32100, fabG, ACN3XK_33245, ACN3XK_36105, ACN3XK_67905, ACN3XK_68885, ACN3XK_69150, ACN3XK_71200, ACN3XK_72465, ACN3XK_73345.
trans-2,3-Dehydroacyl-[acyl-carrier protein] <=> Acyl-[acyl-carrier protein]. Acyl-[acyl-carrier protein] + NADP+ <=> trans-2,3-Dehydroacyl-[acyl-carrier protein] + NADPH + H+ (R01404, EC 1.3.1.104). Catalysed by enoyl-[acyl-carrier protein] reductase III: ACN3XK_67625, ACN3XK_73635.
Hexadecanoyl-[acp] + Malonyl-[acyl-carrier protein] => 3-Oxostearoyl-[acp]. Hexadecanoyl-[acp] + Malonyl-[acyl-carrier protein] <=> 3-Oxostearoyl-[acp] + Acyl-carrier protein + CO2 (R07762, EC 2.3.1.179, 2.3.1.41). Catalysed by 3-oxoacyl-[acyl-carrier-protein] synthase I: ACN3XK_03080; 3-oxoacyl-[acyl-carrier-protein] synthase II: ACN3XK_18955, ACN3XK_21335, ACN3XK_67635, ACN3XK_67640.
3-Oxostearoyl-[acp] <=> (3R)-3-Hydroxyoctadecanoyl-[acyl-carrier protein]. 3-Oxostearoyl-[acp] + NADPH + H+ <=> (3R)-3-Hydroxyoctadecanoyl-[acyl-carrier protein] + NADP+ (R07763, EC 1.1.1.100). Catalysed by 3-oxoacyl-[acyl-carrier protein] reductase: ACN3XK_03060, ACN3XK_03070, ACN3XK_25580, ACN3XK_26020, ACN3XK_32100, fabG, ACN3XK_33245, ACN3XK_36105, ACN3XK_67905, ACN3XK_68885, ACN3XK_69150, ACN3XK_71200, ACN3XK_72465, ACN3XK_73345.
Octadecanoyl-[acyl-carrier protein] => Oleoyl-[acyl-carrier protein]. Octadecanoyl-[acyl-carrier protein] + 2 Reduced ferredoxin + Oxygen + 2 H+ <=> Oleoyl-[acyl-carrier protein] + 2 Oxidized ferredoxin + 2 H2O (R03370, EC 1.14.19.2). Catalysed by acyl-[acyl-carrier protein] desaturase: ACN3XK_45210, ACN3XK_46180.
Hexadecanoyl-[acp] => Hexadecenoyl-[acyl-carrier protein]. Hexadecanoyl-[acp] + 2 Reduced ferredoxin + Oxygen + 2 H+ <=> Hexadecenoyl-[acyl-carrier protein] + 2 Oxidized ferredoxin + 2 H2O (R08161, EC 1.14.19.2). Catalysed by acyl-[acyl-carrier protein] desaturase: ACN3XK_45210, ACN3XK_46180.
Long-chain fatty acid => Long-chain acyl-CoA. ATP + Long-chain fatty acid + CoA <=> AMP + Diphosphate + Long-chain acyl-CoA (R00390, EC 6.2.1.3). Catalysed by long-chain-fatty-acid---CoA ligase: ACN3XK_05590, ACN3XK_05840, ACN3XK_10775, ACN3XK_11160, ACN3XK_17920, ACN3XK_18550, ACN3XK_19660, ACN3XK_21930, ACN3XK_27405, ACN3XK_36970, ACN3XK_37180, ACN3XK_39260, ACN3XK_41020, ACN3XK_58140, ACN3XK_60525, ACN3XK_60605, ACN3XK_67860, ACN3XK_69490, ACN3XK_71110.

Name of this pathway: Fatty acid biosynthesis - Actinomadura welshii
KEGG pathway aws00061
Class: Metabolism > Lipid metabolism

Modules complete in this genome
beta-Oxidation, acyl-CoA synthesis (M00086)
